N-Glycan biosynthesis - Sciurus vulgaris (Eurasian red squirrel)
KEGG pathway svul00510
Organism: Sciurus vulgaris (Eurasian red squirrel)
Derived from the reference map by orthology, which does not show that the pathway is active here.
Only part of this genome's gene assignments is listed here.
Class: Metabolism > Glycan biosynthesis and metabolism

N-glycan precursor biosynthesis (module M00055, partly present):
(1) Dolichyl phosphate => N-Acetyl-D-glucosaminyldiphosphodolichol. Reaction R05969.
(2) N-Acetyl-D-glucosaminyldiphosphodolichol => N,N'-Chitobiosyldiphosphodolichol. UDP-N-acetyl-D-glucosamine + N-Acetyl-D-glucosaminyldiphosphodolichol <=> UDP + N,N'-Chitobiosyldiphosphodolichol (R05970, EC 2.4.1.141). Catalysed by beta-1,4-N-acetylglucosaminyltransferase: ALG13 (306651900); beta-1,4-N-acetylglucosaminyltransferase: ALG14 (306656152).
(3) N,N'-Chitobiosyldiphosphodolichol => (GlcNAc)2 (Man)1 (PP-Dol)1. GDP-D-mannose + N,N'-Chitobiosyldiphosphodolichol <=> GDP + G00003 (R05972, EC 2.4.1.142). Catalysed by beta-1,4-mannosyltransferase: ALG1 (306650049).
(4) (GlcNAc)2 (Man)1 (PP-Dol)1 => (GlcNAc)2 (Man)2 (PP-Dol)1. GDP-D-mannose + G00003 <=> GDP + G00004 (R05973, EC 2.4.1.132). Catalysed by alpha-1,3/alpha-1,6-mannosyltransferase: ALG2 (306645697).
(5) (GlcNAc)2 (Man)2 (PP-Dol)1 => (GlcNAc)2 (Man)3 (PP-Dol)1. GDP-D-mannose + G00004 <=> GDP + G00005 (R06238, EC 2.4.1.257). Catalysed by alpha-1,3/alpha-1,6-mannosyltransferase: ALG2.
(6) (GlcNAc)2 (Man)3 (PP-Dol)1 => (GlcNAc)2 (Man)4 (PP-Dol)1. G00005 + GDP-D-mannose <=> G10526 + GDP (R06127, EC 2.4.1.131). Catalysed by alpha-1,2-mannosyltransferase: ALG11 (306658866).
(7) (GlcNAc)2 (Man)4 (PP-Dol)1 => (GlcNAc)2 (Man)5 (PP-Dol)1. G10526 + GDP-D-mannose <=> G00006 + GDP (R06128, EC 2.4.1.131). Catalysed by alpha-1,2-mannosyltransferase: ALG11.
(8) (GlcNAc)2 (Man)5 (PP-Dol)1 => (GlcNAc)2 (Man)6 (PP-Dol)1. Reaction R06258.
(9) (GlcNAc)2 (Man)6 (PP-Dol)1 => (GlcNAc)2 (Man)7 (PP-Dol)1. Dolichyl phosphate D-mannose + G10595 <=> Dolichyl phosphate + G10596 (R06259, EC 2.4.1.259). Catalysed by alpha-1,2-mannosyltransferase: ALG9 (306638327).
(10) (GlcNAc)2 (Man)7 (PP-Dol)1 => (GlcNAc)2 (Man)8 (PP-Dol)1. Dolichyl phosphate D-mannose + G10596 <=> Dolichyl phosphate + G10597 (R06260, EC 2.4.1.260). Catalysed by alpha-1,6-mannosyltransferase: ALG12 (306662683).
(11) (GlcNAc)2 (Man)8 (PP-Dol)1 => (GlcNAc)2 (Man)9 (PP-Dol)1. Dolichyl phosphate D-mannose + G10597 <=> Dolichyl phosphate + G00007 (R06261, EC 2.4.1.261). Catalysed by alpha-1,2-mannosyltransferase: ALG9.
(12) From the substrate of step 1: Dolichyl phosphate => Dolichyl beta-D-glucosyl phosphate. UDP-glucose + Dolichyl phosphate <=> UDP + Dolichyl beta-D-glucosyl phosphate (R01005, EC 2.4.1.117). Catalysed by dolichyl-phosphate beta-glucosyltransferase: ALG5 (306659695).
(13) Dolichyl beta-D-glucosyl phosphate + (GlcNAc)2 (Man)9 (PP-Dol)1 => (Glc)1 (GlcNAc)2 (Man)9 (PP-Dol)1. Dolichyl D-glucosyl phosphate + G00007 <=> Dolichyl phosphate + G10598 (R06262, EC 2.4.1.267). Catalysed by alpha-1,3-glucosyltransferase: ALG6 (306659326).
(14) (Glc)1 (GlcNAc)2 (Man)9 (PP-Dol)1 => (Glc)2 (GlcNAc)2 (Man)9 (PP-Dol)1. Dolichyl D-glucosyl phosphate + G10598 <=> Dolichyl phosphate + G10599 (R06263, EC 2.4.1.265). Catalysed by alpha-1,3-glucosyltransferase: ALG8 (306640676).
(15) (Glc)2 (GlcNAc)2 (Man)9 (PP-Dol)1 => (Glc)3 (GlcNAc)2 (Man)9 (PP-Dol)1. Dolichyl D-glucosyl phosphate + G10599 <=> Dolichyl phosphate + G00008 (R06264, EC 2.4.1.256). Catalysed by alpha-1,2-glucosyltransferase: ALG10 (306661855).

N-glycan precursor trimming (module M00073, partly present):
(1) (Glc)3 (GlcNAc)2 (Man)9 (Asn)1 => (Glc)2 (GlcNAc)2 (Man)9 (Asn)1. H2O + G00009 <=> beta-D-Glucose + G00171 (R05979, EC 3.2.1.106). Catalysed by mannosyl-oligosaccharide glucosidase: MOGS (306643979).
(2) (Glc)2 (GlcNAc)2 (Man)9 (Asn)1 => (Glc)1 (GlcNAc)2 (Man)9 (Asn)1. H2O + G00171 <=> D-Glucose + G00010 (R05980, EC 3.2.1.207). Catalysed by mannosyl-oligosaccharide alpha-1,3-glucosidase: GANAB (306638850).
(3) (Glc)1 (GlcNAc)2 (Man)9 (Asn)1 => (GlcNAc)2 (Man)9 (Asn)1. H2O + G00010 <=> D-Glucose + G00011 (R05981, EC 3.2.1.207). Catalysed by mannosyl-oligosaccharide alpha-1,3-glucosidase: GANAB.
(4) (GlcNAc)2 (Man)9 (Asn)1 => (GlcNAc)2 (Man)8 (Asn)1. Reaction R06722.
(5) (GlcNAc)2 (Man)8 (Asn)1 => (GlcNAc)2 (Man)5 (Asn)1. Reaction R12479.

Further reactions:
- (GlcNAc)3 (Man)3 (Asn)1 => (GlcNAc)4 (Man)3 (Asn)1. UDP-N-acetyl-D-glucosamine + G00014 <=> UDP + G00015 (R05985, EC 2.4.1.143). Catalysed by alpha-1,6-mannosyl-glycoprotein beta-1,2-N-acetylglucosaminyltransferase: MGAT2 (306648721).
- (GlcNAc)4 (Man)3 (Asn)1 => (GlcNAc)5 (Man)3 (Asn)1. UDP-N-acetyl-D-glucosamine + G00015 <=> UDP + G00019 (R05986, EC 2.4.1.144). Catalysed by beta-1,4-mannosyl-glycoprotein beta-1,4-N-acetylglucosaminyltransferase: MGAT3 (306661685).
- (GlcNAc)6 (Man)3 (Asn)1 => (GlcNAc)7 (Man)3 (Asn)1. UDP-N-acetyl-D-glucosamine + G00021 <=> UDP + G00022 (R05992, EC 2.4.1.201). Catalysed by alpha-1,3-mannosylglycoprotein beta-1,4-N-acetylglucosaminyltransferase C: MGAT4C (306662979).
- Core fucose => (Gal)2 (GlcNAc)4 (LFuc)1 (Man)3 (Asn)1. 2 UDP-D-galactose + Core fucose <=> 2 UDP + G00017 (R05989, EC 2.4.1.38). Catalysed by beta-1,4-galactosyltransferase 1: B4GALT1 (306645081); beta-1,4-galactosyltransferase 2: B4GALT2 (306644532); beta-1,4-galactosyltransferase 3: B4GALT3 (306642668).
- (Glc)3 (GlcNAc)2 (Man)9 (PP-Dol)1 + Protein asparagine => Dolichyl diphosphate + (Glc)3 (GlcNAc)2 (Man)9 (Asn)1. Protein asparagine + G00008 <=> Dolichyl diphosphate + G00009 (R05976, EC 2.4.99.18). Catalysed by dolichyl-diphosphooligosaccharide---protein glycosyltransferase subunit 4: OST4 (306643858), ACX6B4_011699 (306649267); dolichyl-diphosphooligosaccharide---protein glycosyltransferase: ACX6B4_000431 (306637999), STT3A (306639361), STT3B (306645846); dolichyl-diphosphooligosaccharide---protein glycosyltransferase subunit 1 (ribophorin I): RPN1 (306650260); dolichyl-diphosphooligosaccharide---protein glycosyltransferase subunit 2 (ribophorin II): RPN2 (306654516); dolichyl-diphosphooligosaccharide---protein glycosyltransferase subunit DDOST/WBP1: ACX6B4_030221 (306667789); dolichyl-diphosphooligosaccharide---protein glycosyltransferase subunit MAGT1/TUSC3: MAGT1 (306650775), ACX6B4_022276 (306659844), TUSC3 (306662717); transmembrane protein 258: TMEM258 (306640698); dolichyl-diphosphooligosaccharide--protein glycosyltransferase subunit KCP2: KRTCAP2 (306657806).
- GDP-mannose + Dolichyl phosphate => Dolichyl phosphate D-mannose. GDP-mannose + Dolichyl phosphate <=> GDP + Dolichyl phosphate D-mannose (R01009, EC 2.4.1.83). Catalysed by dolichol phosphate-mannose biosynthesis regulatory protein: ACX6B4_022426 (306659994).
- (GlcNAc)2 (Man)5 (Asn)1 => (GlcNAc)3 (Man)5 (Asn)1. UDP-N-acetyl-D-glucosamine + G00012 <=> UDP + G00013 (R05983, EC 2.4.1.101). Catalysed by alpha-1,3-mannosyl-glycoprotein beta-1,2-N-acetylglucosaminyltransferase: MGAT1 (306663689).
- Polyprenol => Dolichol. Dolichol + NADP+ <=> Polyprenol + NADPH + H+ (R12299, EC 1.3.1.94). Catalysed by 3-oxo-5-alpha-steroid 4-dehydrogenase 3 / polyprenol reductase: SRD5A3 (306669668).
- ditrans,polycis-Polyprenal => Dolichal. Dolichal + NADP+ <=> ditrans,polycis-Polyprenal + NADPH + H+ (R13444, EC 1.3.1.94). Catalysed by 3-oxo-5-alpha-steroid 4-dehydrogenase 3 / polyprenol reductase: SRD5A3.

Other genes on the map:
- ST6GAL2 (306643973): beta-galactoside alpha-2,6-sialyltransferase (sialyltransferase 2) [K00779; EC 2.4.3.1]
